A KEGG organism pathway
Organism: Methylocystis bryophila (Prokaryotes > Bacteria > Alphaproteobacteria > Methylocystis)
The steps and any description are KEGG's general ones. This genome's genes are matched to them by orthology.

Reaction sequence 1
1. beta-D-Glucose 6-phosphate => D-Glucono-1,5-lactone 6-phosphate. beta-D-Glucose 6-phosphate + NADP+ <=> D-Glucono-1,5-lactone 6-phosphate + NADPH + H+ (R02736, EC 1.1.1.363, 1.1.1.49). Catalysed by glucose-6-phosphate 1-dehydrogenase: B1812_07710. Alternatively: beta-D-Glucose 6-phosphate + NAD+ <=> D-Glucono-1,5-lactone 6-phosphate + NADH + H+ (R10907, EC 1.1.1.363). Catalysed by glucose-6-phosphate 1-dehydrogenase: B1812_07710.
2. D-Glucono-1,5-lactone 6-phosphate => 6-Phospho-D-gluconate. D-Glucono-1,5-lactone 6-phosphate + H2O <=> 6-Phospho-D-gluconate (R02035, EC 3.1.1.31). Catalysed by 6-phosphogluconolactonase: B1812_07700; 6-phosphogluconolactonase: B1812_00445.
3. 6-Phospho-D-gluconate => D-Ribulose 5-phosphate. 6-Phospho-D-gluconate + NADP+ <=> D-Ribulose 5-phosphate + CO2 + NADPH + H+ (R01528, EC 1.1.1.44). Catalysed by 6-phosphogluconate dehydrogenase: B1812_07715. Alternatively: 6-Phospho-D-gluconate + NAD+ <=> D-Ribulose 5-phosphate + CO2 + NADH + H+ (R10221, EC 1.1.1.343). Catalysed by 6-phosphogluconate dehydrogenase: B1812_07715.
4. D-Ribulose 5-phosphate <=> D-Xylulose 5-phosphate (R01529, EC 5.1.3.1). Catalysed by ribulose-phosphate 3-epimerase: B1812_08880.
5. From the product of step 3: D-Ribulose 5-phosphate <=> D-Ribose 5-phosphate. D-Ribose 5-phosphate <=> D-Ribulose 5-phosphate (R01056, EC 5.3.1.6). Catalysed by ribose 5-phosphate isomerase A: B1812_13950.
6. D-Ribose 5-phosphate + D-Xylulose 5-phosphate <=> Sedoheptulose 7-phosphate + D-Glyceraldehyde 3-phosphate. Sedoheptulose 7-phosphate + D-Glyceraldehyde 3-phosphate <=> D-Ribose 5-phosphate + D-Xylulose 5-phosphate (R01641, EC 2.2.1.1). Catalysed by transketolase: B1812_02725, B1812_07725, B1812_21435, B1812_21440.
7. Sedoheptulose 7-phosphate + D-Glyceraldehyde 3-phosphate <=> D-Erythrose 4-phosphate + D-Fructose 6-phosphate (R08575, EC 2.2.1.2). Catalysed by transaldolase / glucose-6-phosphate isomerase: B1812_07720.
8. D-Erythrose 4-phosphate + D-Xylulose 5-phosphate <=> D-Fructose 6-phosphate + D-Glyceraldehyde 3-phosphate. D-Fructose 6-phosphate + D-Glyceraldehyde 3-phosphate <=> D-Erythrose 4-phosphate + D-Xylulose 5-phosphate (R01067, EC 2.2.1.1). Catalysed by transketolase: B1812_02725, B1812_07725, B1812_21435, B1812_21440.
9. D-Fructose 6-phosphate <=> alpha-D-Glucose 6-phosphate. alpha-D-Glucose 6-phosphate <=> D-Fructose 6-phosphate (R13199, EC 5.3.1.9). Catalysed by glucose-6-phosphate isomerase: B1812_03175; transaldolase / glucose-6-phosphate isomerase: B1812_07720.
10. alpha-D-Glucose 6-phosphate <=> beta-D-Glucose 6-phosphate (R02739, EC 5.3.1.9). Catalysed by glucose-6-phosphate isomerase: B1812_03175; transaldolase / glucose-6-phosphate isomerase: B1812_07720.

Reaction sequence 2 (genes listed for only part of it)
1. D-Ribulose 5-phosphate + Formaldehyde <=> D-arabino-Hex-3-ulose 6-phosphate. Reaction R05338. No gene is listed for this step.
2. D-arabino-Hex-3-ulose 6-phosphate <=> D-Fructose 6-phosphate. Reaction R05339. No gene is listed for this step.
3. D-Fructose 6-phosphate => D-Fructose 1,6-bisphosphate. ATP + D-Fructose 6-phosphate <=> ADP + D-Fructose 1,6-bisphosphate (R00756, EC 2.7.1.11). Catalysed by ATP-dependent phosphofructokinase / diphosphate-dependent phosphofructokinase: B1812_09340.
4. D-Fructose 1,6-bisphosphate <=> D-Glyceraldehyde 3-phosphate. D-Fructose 1,6-bisphosphate <=> Glycerone phosphate + D-Glyceraldehyde 3-phosphate (R01068, EC 4.1.2.13). Catalysed by fructose-bisphosphate aldolase, class I: B1812_09170; fructose-bisphosphate aldolase, class II: B1812_11395.

Further reactions
* D-Ribose 5-phosphate <=> 5-Phospho-alpha-D-ribose 1-diphosphate. ATP + D-Ribose 5-phosphate <=> AMP + 5-Phospho-alpha-D-ribose 1-diphosphate (R01049, EC 2.7.6.1). Catalysed by ribose-phosphate pyrophosphokinase: B1812_03000, B1812_05065.
* D-Xylulose 5-phosphate => D-Glyceraldehyde 3-phosphate. D-Xylulose 5-phosphate + Orthophosphate <=> Acetyl phosphate + D-Glyceraldehyde 3-phosphate + H2O (R01621, EC 4.1.2.9). Catalysed by xylulose-5-phosphate/fructose-6-phosphate phosphoketolase: B1812_18100.
* D-Fructose 6-phosphate <=> D-Fructose 1,6-bisphosphate. Diphosphate + D-Fructose 6-phosphate <=> Orthophosphate + D-Fructose 1,6-bisphosphate (R00764, EC 2.7.1.90). Catalysed by ATP-dependent phosphofructokinase / diphosphate-dependent phosphofructokinase: B1812_09340.
* alpha-D-Glucose 6-phosphate <=> beta-D-Fructose 6-phosphate (R02740, EC 5.3.1.9). Catalysed by glucose-6-phosphate isomerase: B1812_03175; transaldolase / glucose-6-phosphate isomerase: B1812_07720.
* D-Glycerate => 2-Phospho-D-glycerate. D-Glycerate + ATP <=> 2-Phospho-D-glycerate + ADP (R08572, EC 2.7.1.165). Catalysed by glycerate 2-kinase: B1812_15895.
* alpha-D-Ribose 1-phosphate <=> D-Ribose 5-phosphate (R01057, EC 5.4.2.2). Catalysed by phosphomannomutase / phosphoglucomutase: B1812_02305.

This pathway is Pentose phosphate pathway - Methylocystis bryophila.
KEGG pathway mbry00030
Class: Metabolism > Carbohydrate metabolism

The pentose phosphate pathway is a process of glucose turnover that produces NADPH as reducing equivalents and pentoses as essential parts of nucleotides. There are two different phases in the pathway. One is irreversible oxidative phase in which glucose-6P is converted to ribulose-5P by oxidative decarboxylation, and NADPH is generated. The other is reversible non-oxidative phase in which phosphorylated sugars are interconverted to generate xylulose-5P, ribulose-5P, and ribose-5P. Phosphoribosyl pyrophosphate (PRPP) formed from ribose-5P is an activated compound used in the biosynthesis of histidine and purine/pyrimidine nucleotides. This pathway map also shows the Entner-Doudoroff pathway where 6-P-gluconate is dehydrated and then cleaved into pyruvate and glyceraldehyde-3P.

Modules complete in this genome
* Pentose phosphate pathway (Pentose phosphate cycle) (M00004)
* PRPP biosynthesis, ribose-5P => PRPP (M00005)
* Pentose phosphate pathway, oxidative phase, glucose-6P => ribulose-5P (M00006)
* Pentose phosphate pathway, non-oxidative phase, fructose-6P => ribose-5P (M00007)
